Organism: Trametes cinnabarina. Proteins placed by automatic annotation (unreviewed entries).

Sub-pathway: phosphatidylethanolamine from CDP-diacylglycerol
Step 2 of 2: phosphatidylserine decarboxylase (EC 4.1.1.65). Genes: PSD2 (BN946_scf184939.g1, A0A060SBC6), PSD1 (BN946_scf184920.g4, A0A060SBJ0)
  a 1,2-diacyl-sn-glycero-3-phospho-L-serine + H(+) = a 1,2-diacyl-sn-glycero-3-phosphoethanolamine + CO2 [RHEA:20828]

Pathway: phosphatidylethanolamine biosynthesis (phospholipid metabolism) in Trametes cinnabarina.
